Mannan Metabolism in Alloscardovia criceti DSM 17774
Subsystem of EMBL GEMs Alloscardovia criceti DSM 17774, a genome-scale metabolic model of Alloscardovia criceti DSM 17774. It holds 3 reactions and 1 gene.
The model file names no subsystems; reactions are grouped by the subsystem or pathway that their identifiers have in BiGG, VMH, KEGG or MetaCyc, so a group may be only a fragment of its pathway.

- H2O + Mannotetraose → D-Mannose + Mannotriose (beta-1,4) in the cytosol. Mannase, encoded by WP_018142854.1.
- H2O + Mannotriose (beta-1,4) → D-Mannose + Mannobiose (beta-1,4) in the cytosol. Mannase, encoded by WP_018142854.1.
- H2O + Mannobiose (beta-1,4) → 2 D-Mannose in the cytosol. Mannase, encoded by WP_018142854.1.